Organism: Sus scrofa

Ligands in cell-cell communication lists:
- PNOC (Nociceptin): listed by ConnectomeDB2025; inferred from the human pair; PMID 10369464, 10692489, 11097863, 12070757, 12967935, 22827708, 7481766, 8849681

Receptor: OPRL1
Protein name: Nociceptin receptor